Organism: Owenweeksia hongkongensis DSM 17368, genome GCF_000236705.1 (Bacteroidota); 15 of 23 orthologous groups of one pathway present.

- AroGA, 3-deoxy-D-arabino-heptulosonate 7-phosphate (DAHP) synthase (COG2876; EC 2.5.1.54): OWEHO_RS05185 (WP_014201419.1, 374 aa), OWEHO_RS15325 (WP_014203404.1, 333 aa)
- AroB, 3-dehydroquinate synthetase (COG0337; EC 4.2.3.4): OWEHO_RS08995 (WP_014202161.1, 358 aa)
- AroQ, 3-dehydroquinate dehydratase (COG0757; EC 4.2.1.10): OWEHO_RS05405 (WP_014201464.1, 140 aa)
- AroE, Shikimate 5-dehydrogenase (COG0169; EC 1.1.1.25): OWEHO_RS06085 (WP_014201601.1, 241 aa)
- AroK, Shikimate kinase (COG0703; EC 2.7.1.71): OWEHO_RS02455 (WP_014200874.1, 170 aa)
- AroA, 5-enolpyruvylshikimate-3-phosphate synthase (COG0128; EC 2.5.1.19): OWEHO_RS08990 (WP_014202160.1, 410 aa)
- AroC, Chorismate synthase (COG0082; EC 4.2.3.5): OWEHO_RS01850 (WP_014200755.1, 353 aa)
- PheA, Chorismate mutase (COG1605; EC 5.4.99.5): OWEHO_RS05185 (WP_014201419.1, 374 aa)
- TrpE, Anthranilate/para-aminobenzoate synthases component I (COG0147): OWEHO_RS08865 (WP_014202135.1, 423 aa), OWEHO_RS15355 (WP_014203410.1, 472 aa)
- PabA, Anthranilate/para-aminobenzoate synthase component II (glutamine amidotransferase) (COG0512): OWEHO_RS01060 (WP_041627774.1, 187 aa), OWEHO_RS15350 (WP_014203409.1, 187 aa)
- TrpD, Anthranilate phosphoribosyltransferase glycosyltransferase domain (COG0547; EC 2.4.2.18): OWEHO_RS15345 (WP_014203408.1, 331 aa)
- TrpF, Phosphoribosylanthranilate isomerase (COG0135; EC 5.3.1.24): OWEHO_RS15335 (WP_014203406.1, 606 aa)
- TrpC, Indole-3-glycerol phosphate synthase (COG0134; EC 4.1.1.48): OWEHO_RS15340 (WP_014203407.1, 270 aa)
- TrpA, Tryptophan synthase alpha chain (COG0159; EC 4.2.1.20): OWEHO_RS15330 (WP_014203405.1, 263 aa)
- TrpB, Tryptophan synthase beta chain (COG0133; EC 4.2.1.20): OWEHO_RS15335 (WP_014203406.1, 606 aa)
Not found in this genome: AroG1 (COG0722), AroG2 (COG3200), AroD (COG0710), AroK2 (COG1685), AroH (COG4401), PheA2 (COG0077), TyrA (COG0287), TrpB2 (COG1350)

Pathway or system: Aromatic amino acid biosynthesis.
